Organism: Lichenibacterium ramalinae. Proteins placed by automatic annotation (unreviewed entries).

Sub-pathway: sirohydrochlorin from precorrin-2
Step 1 of 1: precorrin-2 dehydrogenase (EC 1.3.1.76). Genes: D3272_07390 (A0A4Q2REL3)
  precorrin-2 + NAD(+) = sirohydrochlorin + NADH + 2 H(+) [RHEA:15613]

Not placed at a step:
Other members. Genes: cobA (D3272_13100, A0A4Q2RBA2), cobA (D3272_15980, A0A4Q2RC73)

Pathway: siroheme biosynthesis (porphyrin-containing compound metabolism) in Lichenibacterium ramalinae.
